Path2Models BMID000000142656: Glycerophospholipid metabolism
Organism: Advenella kashmirensis (strain DSM 17095 / LMG 22695 / WT001)
17 reactions and 15 genes.
The model assigns no subsystems; reactions are grouped by the KEGG pathway of their KEGG reaction, so a group may be only a fragment of its pathway. Arrows are two-way because the pipeline did not curate directions.

- H(+) + CMP + 3-sn-phosphatidyl-L-serine ⇌ a CDP-diacylglycerol + L-serine in the intracellular. CDP-diacylglycerol:L-serine 3-phosphatidyltransferase (EC 2.7.8.8), encoded by TKWG_17375.
- H(+) + diphosphate(3-) + a CDP-diacylglycerol ⇌ H(+) + a 1,2-diacylglycerol-3-phosphate + CTP(3-) in the intracellular. CTP:phosphatidate cytidyltransferase (EC 2.7.7.41), encoded by TKWG_11610.
- a 1,2-diacylglycerol-3-phosphate + CoA ⇌ 1-acyl-sn-glycerol 3-phosphate + acyl-CoA in the intracellular. acyl-CoA:1-acyl-sn-glycerol-3-phosphate 2-O-acyltransferase (EC 2.3.1.51), encoded by TKWG_06220 or TKWG_08185.
- CoA + 1-acyl-sn-glycerol 3-phosphate ⇌ acyl-CoA + sn-glycerol 3-phosphate(2-) in the intracellular. acyl-CoA:sn-glycerol-3-phosphate 1-O-acyltransferase (EC 2.3.1.15), encoded by TKWG_09840 or TKWG_12250.
- H2O + sn-glycero-3-phosphoethanolamine zwitterion ⇌ H(+) + ethanolamine + sn-glycerol 3-phosphate(2-) in the intracellular. sn-Glycero-3-phosphoethanolamine glycerophosphohydrolase (EC 3.1.4.2, 3.1.4.46), encoded by TKWG_11255.
- ethanolamine + 3-sn-phosphatidyl-L-serine ⇌ sn-glycero-3-phosphoethanolamine zwitterion + L-serine in the intracellular. L-1-phosphatidylethanolamine:L-serine phosphatidyltransferase (EC 2.7.8.29), encoded by TKWG_17380.
- H(+) + 3-sn-phosphatidyl-L-serine ⇌ CO(2) + sn-glycero-3-phosphoethanolamine zwitterion in the intracellular. Phsophatidyl-L-serine carboxy-lyase (EC 4.1.1.65), encoded by TKWG_17380.
- H(+) + sn-glycerol 3-phosphate(2-) + FAD ⇌ H(+) + FADH2 + glycerone phosphate in the intracellular. sn-Glycerol-3-phosphate:(acceptor) 2-oxidoreductase (EC 1.1.5.3, 1.1.99.5), encoded by TKWG_20230.
- H2O + 3-(3-sn-phosphatidyl)-sn-glycerol 1-phosphate ⇌ sn-glycerol 3-phosphate(2-) + phosphate in the intracellular. Phosphatidylglycerophosphate phosphohydrolase (EC 3.1.3.27), encoded by TKWG_20140.
- H2O + L-alpha-glycerophosphocholine ⇌ H(+) + sn-glycerol 3-phosphate(2-) + choline in the intracellular. sn-Glycero-3-phosphocholine glycerophosphohydrolase (EC 3.1.4.2, 3.1.4.46), encoded by TKWG_11255.
- H(+) + CMP + 3-(3-sn-phosphatidyl)-sn-glycerol 1-phosphate ⇌ a CDP-diacylglycerol + sn-glycerol 3-phosphate(2-) in the intracellular. CDP-diacylglycerol:sn-glycerol-3-phosphate 3-phosphatidyltransferase (EC 2.7.8.5), encoded by TKWG_14560.
- H2O + a CDP-diacylglycerol ⇌ 2 H(+) + a 1,2-diacylglycerol-3-phosphate + CMP in the intracellular. CDP-diacylglycerol phosphatidylhydrolase (EC 3.6.1.26), encoded by TKWG_10400.
- H(+) + a 1,2-diacylglycerol-3-phosphate + ADP ⇌ ATP + 1,2-diacyl-sn-glycerol in the intracellular. ATP:1,2-diacylglycerol 3-phosphotransferase (EC 2.7.1.107), encoded by TKWG_20110.
- 1,2-diacyl-sn-glycerol + phosphate ⇌ a 1,2-diacylglycerol-3-phosphate + H2O in the intracellular. 1,2-diacyl-sn-glycerol 3-phosphate phosphohydrolase (EC 3.1.3.4, 3.1.3.81), encoded by TKWG_20110.
- H(+) + a 1,2-diacylglycerol-3-phosphate + CDP ⇌ 1,2-diacyl-sn-glycerol + CTP(3-) in the intracellular. CTP:1,2-diacyl-sn-glycerol 3-phosphotransferase (EC 2.7.1.174), encoded by TKWG_20110.
- H(+) + CMP + a cardiolipin ⇌ a CDP-diacylglycerol + sn-glycerol 3-phosphate(2-) in the intracellular. CDP-diacylglycerol:phosphatidylglycerol 3-phosphatidyltransferase (EC 2.7.8.-, 2.7.8.5), encoded by TKWG_06960 or TKWG_17330.
- alditol + a cardiolipin ⇌ 2 sn-glycerol 3-phosphate(2-) in the intracellular. R07390 (EC 2.7.8.-), encoded by TKWG_06960 or TKWG_17330.

Genes: TKWG_17375, TKWG_06220, TKWG_08185, TKWG_09840, TKWG_12250, TKWG_20110, TKWG_11255, TKWG_20230, TKWG_20140, TKWG_11610, TKWG_17380, TKWG_10400, TKWG_14560, TKWG_06960, TKWG_17330